Organism: Amborella trichopoda
Source: MapMan bin assignment (PLAZA 5.0)

SRP (signal recognition particle) complex (7):
ATR1096G004, ATR0730G183, ATR0824G106, ATR0691G124, ATR0665G560, ATR0075G039, ATR0751G012

SRP (signal recognition particle) receptor complex (4):
ATR0115G002, ATR0199G007, ATR0763G280, ATR0772G178

Sec61 subcomplex (5):
ATR0561G207, ATR0824G116, ATR0767G103, ATR0789G104, ATR0759G050

Accessory component Sec62 (1):
ATR0332G071

Accessory component Sec63 (1):
ATR0564G109

Accessory component TPR7 (1):
ATR0697G090

MapMan bin: Protein translocation > endoplasmic reticulum > co-translational insertion system
Identifier: 23.3.1
Parent bin: Protein translocation > endoplasmic reticulum
Child terms with annotated genes: Protein translocation > endoplasmic reticulum > co-translational insertion system > SRP (signal recognition particle) complex (7); Protein translocation > endoplasmic reticulum > co-translational insertion system > SRP (signal recognition particle) receptor complex (4); Protein translocation > endoplasmic reticulum > co-translational insertion system > Sec61 subcomplex (5); Protein translocation > endoplasmic reticulum > co-translational insertion system > accessory component Sec62 (1); Protein translocation > endoplasmic reticulum > co-translational insertion system > accessory component Sec63 (1); Protein translocation > endoplasmic reticulum > co-translational insertion system > accessory component TPR7 (1)
